Estrogen metabolism in Homo sapiens (part 2 of 7)
Subsystem of ecHumanGEM_batch (ecModels, model), a genome-scale metabolic model of Homo sapiens. It holds 1488 reactions and 71 genes.

reaction | equation | compartment | EC | gene rule | PMID
HMR_2106No2: (No2) | 2.0276e-07 prot_Q9H4Y5 + pmet_HMR_2106 → 2-hydroxy-17beta-estradiol-4-S-glutathione | cytosol | - | GSTO2 | -
HMR_2106No3: (No3) | 2.0276e-07 prot_P09211 + pmet_HMR_2106 → 2-hydroxy-17beta-estradiol-4-S-glutathione | cytosol | - | GSTP1 | -
HMR_2106No4: (No4) | 2.0276e-07 prot_Q99735 + pmet_HMR_2106 → 2-hydroxy-17beta-estradiol-4-S-glutathione | cytosol | - | MGST2 | -
HMR_2106No5: (No5) | 2.0276e-07 prot_O43708 + pmet_HMR_2106 → 2-hydroxy-17beta-estradiol-4-S-glutathione | cytosol | - | GSTZ1 | -
HMR_2106No6: (No6) | 2.0276e-07 prot_P0CG30 + pmet_HMR_2106 → 2-hydroxy-17beta-estradiol-4-S-glutathione | cytosol | - | GSTT2B | -
HMR_2106No7: (No7) | 2.0276e-07 prot_P09488 + pmet_HMR_2106 → 2-hydroxy-17beta-estradiol-4-S-glutathione | cytosol | - | GSTM1 | -
HMR_2106No8: (No8) | 2.0276e-07 prot_P46439 + pmet_HMR_2106 → 2-hydroxy-17beta-estradiol-4-S-glutathione | cytosol | - | GSTM5 | -
HMR_2106No9: (No9) | 2.0276e-07 prot_P21266 + pmet_HMR_2106 → 2-hydroxy-17beta-estradiol-4-S-glutathione | cytosol | - | GSTM3 | -
HMR_2106No10: (No10) | 2.0276e-07 prot_O14880 + pmet_HMR_2106 → 2-hydroxy-17beta-estradiol-4-S-glutathione | cytosol | - | MGST3 | -
HMR_2106No11: (No11) | 2.0276e-07 prot_P78417 + pmet_HMR_2106 → 2-hydroxy-17beta-estradiol-4-S-glutathione | cytosol | - | GSTO1 | -
HMR_2106No12: (No12) | 2.0276e-07 prot_O60760 + pmet_HMR_2106 → 2-hydroxy-17beta-estradiol-4-S-glutathione | cytosol | - | HPGDS | -
HMR_2106No13: (No13) | 2.0276e-07 prot_Q03013 + pmet_HMR_2106 → 2-hydroxy-17beta-estradiol-4-S-glutathione | cytosol | - | GSTM4 | -
HMR_2106No14: (No14) | 2.0276e-07 prot_O15217 + pmet_HMR_2106 → 2-hydroxy-17beta-estradiol-4-S-glutathione | cytosol | - | GSTA4 | -
HMR_2106No15: (No15) | 2.0276e-07 prot_Q16772 + pmet_HMR_2106 → 2-hydroxy-17beta-estradiol-4-S-glutathione | cytosol | - | GSTA3 | -
HMR_2106No16: (No16) | 2.0276e-07 prot_Q7RTV2 + pmet_HMR_2106 → 2-hydroxy-17beta-estradiol-4-S-glutathione | cytosol | - | GSTA5 | -
HMR_2106No17: (No17) | 2.0276e-07 prot_Q9Y2Q3 + pmet_HMR_2106 → 2-hydroxy-17beta-estradiol-4-S-glutathione | cytosol | - | GSTK1 | -
HMR_2106No18: (No18) | 2.0276e-07 prot_P28161 + pmet_HMR_2106 → 2-hydroxy-17beta-estradiol-4-S-glutathione | cytosol | - | GSTM2 | -
HMR_2106No19: (No19) | 2.0276e-07 prot_P08263 + pmet_HMR_2106 → 2-hydroxy-17beta-estradiol-4-S-glutathione | cytosol | - | GSTA1 | -
HMR_2106No20: (No20) | 2.0276e-07 prot_P09210 + pmet_HMR_2106 → 2-hydroxy-17beta-estradiol-4-S-glutathione | cytosol | - | GSTA2 | -
arm_HMR_2099: (arm) | 17beta-estradiol-2,3-semiquinone + 2 H2O → pmet_HMR_2099 | cytosol | - | MPO or TPO or PRDX6 or EPX or LPO | -
HMR_2099No1: (No1) | 8.6806e-07 prot_P05164 + pmet_HMR_2099 → 2-hydroxyestradiol-17beta + H+ + H2O2 | cytosol | - | MPO | -
HMR_2099No2: (No2) | 8.0283e-06 prot_P07202 + pmet_HMR_2099 → 2-hydroxyestradiol-17beta + H+ + H2O2 | cytosol | - | TPO | -
HMR_2099No3: (No3) | 6.4152e-06 prot_P30041 + pmet_HMR_2099 → 2-hydroxyestradiol-17beta + H+ + H2O2 | cytosol | - | PRDX6 | -
HMR_2099No4: (No4) | 2.0425e-05 prot_P11678 + pmet_HMR_2099 → 2-hydroxyestradiol-17beta + H+ + H2O2 | cytosol | - | EPX | -
HMR_2099No5: (No5) | 2.0425e-05 prot_P22079 + pmet_HMR_2099 → 2-hydroxyestradiol-17beta + H+ + H2O2 | cytosol | - | LPO | -
HMR_2099_REVNo2: (reversible) (No2) | 8.0283e-06 prot_P07202 + pmet_HMR_2099_REV → 17beta-estradiol-2,3-semiquinone + 2 H2O | cytosol | - | TPO | -
HMR_2099_REVNo3: (reversible) (No3) | 6.4152e-06 prot_P30041 + pmet_HMR_2099_REV → 17beta-estradiol-2,3-semiquinone + 2 H2O | cytosol | - | PRDX6 | -
HMR_2099_REVNo4: (reversible) (No4) | 2.0425e-05 prot_P11678 + pmet_HMR_2099_REV → 17beta-estradiol-2,3-semiquinone + 2 H2O | cytosol | - | EPX | -
HMR_2099_REVNo5: (reversible) (No5) | 2.0425e-05 prot_P22079 + pmet_HMR_2099_REV → 17beta-estradiol-2,3-semiquinone + 2 H2O | cytosol | - | LPO | -
HMR_2044No2: (No2) | 0.00028058 prot_Q8WZ04 + pmet_HMR_2044 → 2-hydroxyestradiol-17beta + SAM | cytosol | - | LRRC51 | -
HMR_2044_REVNo2: (reversible) (No2) | 0.00028058 prot_Q8WZ04 + pmet_HMR_2044_REV → 2-hydroxy-3-methoxy-17beta-estradiol + H+ + SAH | cytosol | - | LRRC51 | -
HMR_2045_REVNo2: (reversible) (No2) | 0.00028058 prot_Q8WZ04 + pmet_HMR_2045_REV → 2-hydroxyestradiol-17beta + SAM | cytosol | - | LRRC51 | -
HMR_2045No2: (No2) | 0.00028058 prot_Q8WZ04 + pmet_HMR_2045 → 2-methoxyestradiol-17beta + H+ + SAH | cytosol | - | LRRC51 | -
HMR_2042No2: (No2) | 0.00010808 prot_P10635 + pmet_HMR_2042 → 2-hydroxyestradiol-17beta + H2O + NADP+ | cytosol | - | CYP2D6 | -
HMR_2042No3: (No3) | 0.00010808 prot_P20815 + pmet_HMR_2042 → 2-hydroxyestradiol-17beta + H2O + NADP+ | cytosol | - | CYP3A5 | -
HMR_2042No4: (No4) | 0.00010808 prot_P33260 + pmet_HMR_2042 → 2-hydroxyestradiol-17beta + H2O + NADP+ | cytosol | - | CYP2C18 | -
HMR_2042No5: (No5) | 1.177e-05 prot_P05181 + pmet_HMR_2042 → 2-hydroxyestradiol-17beta + H2O + NADP+ | cytosol | - | CYP2E1 | -
HMR_2042No6: (No6) | 0.00010808 prot_P51589 + pmet_HMR_2042 → 2-hydroxyestradiol-17beta + H2O + NADP+ | cytosol | - | CYP2J2 | -
HMR_2042No7: (No7) | 0.00010808 prot_P11511 + pmet_HMR_2042 → 2-hydroxyestradiol-17beta + H2O + NADP+ | cytosol | - | CYP19A1 | -
HMR_2042No8: (No8) | 0.00010808 prot_Q16678 + pmet_HMR_2042 → 2-hydroxyestradiol-17beta + H2O + NADP+ | cytosol | - | CYP1B1 | -
HMR_2042No9: (No9) | 1.177e-05 prot_P11712 + pmet_HMR_2042 → 2-hydroxyestradiol-17beta + H2O + NADP+ | cytosol | - | CYP2C9 | -
HMR_2042No10: (No10) | 0.00010808 prot_P10632 + pmet_HMR_2042 → 2-hydroxyestradiol-17beta + H2O + NADP+ | cytosol | - | CYP2C8 | -
HMR_2042No11: (No11) | 0.00010808 prot_P04798 + pmet_HMR_2042 → 2-hydroxyestradiol-17beta + H2O + NADP+ | cytosol | - | CYP1A1 | -
HMR_2042No12: (No12) | 0.00010808 prot_P05177 + pmet_HMR_2042 → 2-hydroxyestradiol-17beta + H2O + NADP+ | cytosol | - | CYP1A2 | -
HMR_2042No13: (No13) | 0.00010808 prot_P13584 + pmet_HMR_2042 → 2-hydroxyestradiol-17beta + H2O + NADP+ | cytosol | - | CYP4B1 | -
HMR_2042No14: (No14) | 0.00010808 prot_Q7Z449 + pmet_HMR_2042 → 2-hydroxyestradiol-17beta + H2O + NADP+ | cytosol | - | CYP2U1 | -
HMR_2042No15: (No15) | 0.0022222 prot_P08684 + pmet_HMR_2042 → 2-hydroxyestradiol-17beta + H2O + NADP+ | cytosol | - | CYP3A4 | -
HMR_2042No16: (No16) | 0.00010808 prot_P24462 + pmet_HMR_2042 → 2-hydroxyestradiol-17beta + H2O + NADP+ | cytosol | - | CYP3A7 | -
HMR_2042No17: (No17) | 1.177e-05 prot_P33261 + pmet_HMR_2042 → 2-hydroxyestradiol-17beta + H2O + NADP+ | cytosol | - | CYP2C19 | -
HMR_2042No18: (No18) | 0.00010808 prot_Q96SQ9 + pmet_HMR_2042 → 2-hydroxyestradiol-17beta + H2O + NADP+ | cytosol | - | CYP2S1 | -
HMR_2042No19: (No19) | 0.0006065 prot_Q9HBI6 + pmet_HMR_2042 → 2-hydroxyestradiol-17beta + H2O + NADP+ | cytosol | - | CYP4F11 | -
HMR_2042No20: (No20) | 0.00010808 prot_Q86W10 + pmet_HMR_2042 → 2-hydroxyestradiol-17beta + H2O + NADP+ | cytosol | - | CYP4Z1 | -
HMR_2042No21: (No21) | 0.00010808 prot_Q9HCS2 + pmet_HMR_2042 → 2-hydroxyestradiol-17beta + H2O + NADP+ | cytosol | - | CYP4F12 | -
HMR_2042No22: (No22) | 0.00010808 prot_Q8N118 + pmet_HMR_2042 → 2-hydroxyestradiol-17beta + H2O + NADP+ | cytosol | - | CYP4X1 | -
HMR_2042No23: (No23) | 0.00010808 prot_P98187 + pmet_HMR_2042 → 2-hydroxyestradiol-17beta + H2O + NADP+ | cytosol | - | CYP4F8 | -
HMR_2042No24: (No24) | 1.177e-05 prot_P20813 + pmet_HMR_2042 → 2-hydroxyestradiol-17beta + H2O + NADP+ | cytosol | - | CYP2B6 | -
HMR_2042No25: (No25) | 0.00010808 prot_P24903 + pmet_HMR_2042 → 2-hydroxyestradiol-17beta + H2O + NADP+ | cytosol | - | CYP2F1 | -
HMR_2042No26: (No26) | 0.00010808 prot_Q16696 + pmet_HMR_2042 → 2-hydroxyestradiol-17beta + H2O + NADP+ | cytosol | - | CYP2A13 | -
HMR_2042No27: (No27) | 0.00010808 prot_P20853 + pmet_HMR_2042 → 2-hydroxyestradiol-17beta + H2O + NADP+ | cytosol | - | CYP2A7 | -
HMR_2042No28: (No28) | 1.177e-05 prot_P11509 + pmet_HMR_2042 → 2-hydroxyestradiol-17beta + H2O + NADP+ | cytosol | - | CYP2A6 | -
HMR_2046No1: (No1) | estradiol-17beta + H+ + NADPH + O2 + 0.0022222 prot_P08684 → 4-hydroxy-17beta-estradiol + H2O + NADP+ | cytosol | - | CYP3A4 | -
arm_HMR_2048: (arm) | 4-hydroxy-17beta-estradiol + SAM → pmet_HMR_2048 | cytosol | - | COMT or LRRC51 or TOMT | -
HMR_2048No1: (No1) | 0.00028058 prot_P21964 + pmet_HMR_2048 → 4-methoxy-17beta-estradiol + H+ + SAH | cytosol | - | COMT | -
arm_HMR_2048_REV: (reversible) (arm) | 4-methoxy-17beta-estradiol + H+ + SAH → pmet_HMR_2048_REV | cytosol | - | COMT or LRRC51 or TOMT | -
HMR_2048_REVNo1: (reversible) (No1) | 0.00028058 prot_P21964 + pmet_HMR_2048_REV → 4-hydroxy-17beta-estradiol + SAM | cytosol | - | COMT | -
arm_HMR_2088_REV: (reversible) (arm) | 4-hydroxy-17beta-estradiol + H2O2 → pmet_HMR_2088_REV | cytosol | - | MPO or TPO or PRDX6 or EPX or LPO | -
HMR_2088_REVNo1: (reversible) (No1) | 8.6806e-07 prot_P05164 + pmet_HMR_2088_REV → 17beta-estradiol-3,4-semiquinone + 2 H2O | cytosol | - | MPO | -
HMR_2091 | 17beta-estradiol-3,4-semiquinone + O2 → 17beta-estradiol-3,4-quinone + O2- | cytosol | - | - | -
arm_HMR_2088: (arm) | 17beta-estradiol-3,4-semiquinone + 2 H2O → pmet_HMR_2088 | cytosol | - | MPO or TPO or PRDX6 or EPX or LPO | -
HMR_2088No1: (No1) | 8.6806e-07 prot_P05164 + pmet_HMR_2088 → 4-hydroxy-17beta-estradiol + H2O2 | cytosol | - | MPO | -
HMR_2088No2: (No2) | 8.0283e-06 prot_P07202 + pmet_HMR_2088 → 4-hydroxy-17beta-estradiol + H2O2 | cytosol | - | TPO | -
HMR_2088No3: (No3) | 6.4152e-06 prot_P30041 + pmet_HMR_2088 → 4-hydroxy-17beta-estradiol + H2O2 | cytosol | - | PRDX6 | -
HMR_2088No4: (No4) | 2.0425e-05 prot_P11678 + pmet_HMR_2088 → 4-hydroxy-17beta-estradiol + H2O2 | cytosol | - | EPX | -
HMR_2088No5: (No5) | 2.0425e-05 prot_P22079 + pmet_HMR_2088 → 4-hydroxy-17beta-estradiol + H2O2 | cytosol | - | LPO | -
HMR_2088_REVNo2: (reversible) (No2) | 8.0283e-06 prot_P07202 + pmet_HMR_2088_REV → 17beta-estradiol-3,4-semiquinone + 2 H2O | cytosol | - | TPO | -
HMR_2088_REVNo3: (reversible) (No3) | 6.4152e-06 prot_P30041 + pmet_HMR_2088_REV → 17beta-estradiol-3,4-semiquinone + 2 H2O | cytosol | - | PRDX6 | -
HMR_2088_REVNo4: (reversible) (No4) | 2.0425e-05 prot_P11678 + pmet_HMR_2088_REV → 17beta-estradiol-3,4-semiquinone + 2 H2O | cytosol | - | EPX | -
HMR_2088_REVNo5: (reversible) (No5) | 2.0425e-05 prot_P22079 + pmet_HMR_2088_REV → 17beta-estradiol-3,4-semiquinone + 2 H2O | cytosol | - | LPO | -
HMR_2048_REVNo2: (reversible) (No2) | 0.00028058 prot_Q8WZ04 + pmet_HMR_2048_REV → 4-hydroxy-17beta-estradiol + SAM | cytosol | - | LRRC51 | -
HMR_2048No2: (No2) | 0.00028058 prot_Q8WZ04 + pmet_HMR_2048 → 4-methoxy-17beta-estradiol + H+ + SAH | cytosol | - | LRRC51 | -
HMR_2031No2: (No2) | 0.00010808 prot_P10635 + pmet_HMR_2031 → estradiol-17beta + formate + H2O + NADP+ | cytosol | - | CYP2D6 | -
HMR_2031No3: (No3) | 0.00010808 prot_P20815 + pmet_HMR_2031 → estradiol-17beta + formate + H2O + NADP+ | cytosol | - | CYP3A5 | -
HMR_2031No4: (No4) | 0.00010808 prot_P33260 + pmet_HMR_2031 → estradiol-17beta + formate + H2O + NADP+ | cytosol | - | CYP2C18 | -
HMR_2031No5: (No5) | 1.177e-05 prot_P05181 + pmet_HMR_2031 → estradiol-17beta + formate + H2O + NADP+ | cytosol | - | CYP2E1 | -
HMR_2031No6: (No6) | 0.00010808 prot_P51589 + pmet_HMR_2031 → estradiol-17beta + formate + H2O + NADP+ | cytosol | - | CYP2J2 | -
HMR_2031No7: (No7) | 0.00010808 prot_P11511 + pmet_HMR_2031 → estradiol-17beta + formate + H2O + NADP+ | cytosol | - | CYP19A1 | -
HMR_2031No8: (No8) | 0.00010808 prot_Q16678 + pmet_HMR_2031 → estradiol-17beta + formate + H2O + NADP+ | cytosol | - | CYP1B1 | -
HMR_2031No9: (No9) | 1.177e-05 prot_P11712 + pmet_HMR_2031 → estradiol-17beta + formate + H2O + NADP+ | cytosol | - | CYP2C9 | -
HMR_2031No10: (No10) | 0.00010808 prot_P10632 + pmet_HMR_2031 → estradiol-17beta + formate + H2O + NADP+ | cytosol | - | CYP2C8 | -
HMR_2031No11: (No11) | 0.00010808 prot_P04798 + pmet_HMR_2031 → estradiol-17beta + formate + H2O + NADP+ | cytosol | - | CYP1A1 | -
HMR_2031No12: (No12) | 0.00010808 prot_P05177 + pmet_HMR_2031 → estradiol-17beta + formate + H2O + NADP+ | cytosol | - | CYP1A2 | -
HMR_2031No13: (No13) | 0.00010808 prot_P13584 + pmet_HMR_2031 → estradiol-17beta + formate + H2O + NADP+ | cytosol | - | CYP4B1 | -
HMR_2031No14: (No14) | 0.00010808 prot_Q7Z449 + pmet_HMR_2031 → estradiol-17beta + formate + H2O + NADP+ | cytosol | - | CYP2U1 | -
HMR_2031No15: (No15) | 0.0022222 prot_P08684 + pmet_HMR_2031 → estradiol-17beta + formate + H2O + NADP+ | cytosol | - | CYP3A4 | -
HMR_2031No16: (No16) | 0.00010808 prot_P24462 + pmet_HMR_2031 → estradiol-17beta + formate + H2O + NADP+ | cytosol | - | CYP3A7 | -
HMR_2031No17: (No17) | 1.177e-05 prot_P33261 + pmet_HMR_2031 → estradiol-17beta + formate + H2O + NADP+ | cytosol | - | CYP2C19 | -
HMR_2031No18: (No18) | 0.00010808 prot_Q96SQ9 + pmet_HMR_2031 → estradiol-17beta + formate + H2O + NADP+ | cytosol | - | CYP2S1 | -
HMR_2031No19: (No19) | 0.0006065 prot_Q9HBI6 + pmet_HMR_2031 → estradiol-17beta + formate + H2O + NADP+ | cytosol | - | CYP4F11 | -
HMR_2031No20: (No20) | 0.00010808 prot_Q86W10 + pmet_HMR_2031 → estradiol-17beta + formate + H2O + NADP+ | cytosol | - | CYP4Z1 | -
HMR_2031No21: (No21) | 0.00010808 prot_Q9HCS2 + pmet_HMR_2031 → estradiol-17beta + formate + H2O + NADP+ | cytosol | - | CYP4F12 | -
HMR_2031No22: (No22) | 0.00010808 prot_Q8N118 + pmet_HMR_2031 → estradiol-17beta + formate + H2O + NADP+ | cytosol | - | CYP4X1 | -
HMR_2031No23: (No23) | 0.00010808 prot_P98187 + pmet_HMR_2031 → estradiol-17beta + formate + H2O + NADP+ | cytosol | - | CYP4F8 | -
HMR_2031No24: (No24) | 1.177e-05 prot_P20813 + pmet_HMR_2031 → estradiol-17beta + formate + H2O + NADP+ | cytosol | - | CYP2B6 | -
HMR_2031No25: (No25) | 0.00010808 prot_P24903 + pmet_HMR_2031 → estradiol-17beta + formate + H2O + NADP+ | cytosol | - | CYP2F1 | -
HMR_2031No26: (No26) | 0.00010808 prot_Q16696 + pmet_HMR_2031 → estradiol-17beta + formate + H2O + NADP+ | cytosol | - | CYP2A13 | -
HMR_2031No27: (No27) | 0.00010808 prot_P20853 + pmet_HMR_2031 → estradiol-17beta + formate + H2O + NADP+ | cytosol | - | CYP2A7 | -
HMR_2031No28: (No28) | 1.177e-05 prot_P11509 + pmet_HMR_2031 → estradiol-17beta + formate + H2O + NADP+ | cytosol | - | CYP2A6 | -
HMR_2030No2: (No2) | 2.1701e-06 prot_P10635 + pmet_HMR_2030 → 19-oxo-testosterone + 2 H2O | cytosol | - | CYP2D6 | -
HMR_2030No3: (No3) | 2.1701e-06 prot_P20815 + pmet_HMR_2030 → 19-oxo-testosterone + 2 H2O | cytosol | - | CYP3A5 | -
HMR_2030No4: (No4) | 2.1701e-06 prot_P33260 + pmet_HMR_2030 → 19-oxo-testosterone + 2 H2O | cytosol | - | CYP2C18 | -
HMR_2030No5: (No5) | 6.5669e-06 prot_P05181 + pmet_HMR_2030 → 19-oxo-testosterone + 2 H2O | cytosol | - | CYP2E1 | -
HMR_2030No6: (No6) | 2.1701e-06 prot_P51589 + pmet_HMR_2030 → 19-oxo-testosterone + 2 H2O | cytosol | - | CYP2J2 | -
HMR_2030No7: (No7) | 2.1701e-06 prot_P11511 + pmet_HMR_2030 → 19-oxo-testosterone + 2 H2O | cytosol | - | CYP19A1 | -
HMR_2030No8: (No8) | 2.1701e-06 prot_Q16678 + pmet_HMR_2030 → 19-oxo-testosterone + 2 H2O | cytosol | - | CYP1B1 | -
HMR_2030No9: (No9) | 6.5669e-06 prot_P11712 + pmet_HMR_2030 → 19-oxo-testosterone + 2 H2O | cytosol | - | CYP2C9 | -
HMR_2030No10: (No10) | 2.1701e-06 prot_P10632 + pmet_HMR_2030 → 19-oxo-testosterone + 2 H2O | cytosol | - | CYP2C8 | -
HMR_2030No11: (No11) | 2.1701e-06 prot_P04798 + pmet_HMR_2030 → 19-oxo-testosterone + 2 H2O | cytosol | - | CYP1A1 | -
HMR_2030No12: (No12) | 2.1701e-06 prot_P05177 + pmet_HMR_2030 → 19-oxo-testosterone + 2 H2O | cytosol | - | CYP1A2 | -
HMR_2030No13: (No13) | 2.1701e-06 prot_P13584 + pmet_HMR_2030 → 19-oxo-testosterone + 2 H2O | cytosol | - | CYP4B1 | -
HMR_2030No14: (No14) | 2.1701e-06 prot_Q7Z449 + pmet_HMR_2030 → 19-oxo-testosterone + 2 H2O | cytosol | - | CYP2U1 | -
HMR_2030No15: (No15) | 2.1701e-06 prot_P08684 + pmet_HMR_2030 → 19-oxo-testosterone + 2 H2O | cytosol | - | CYP3A4 | -
HMR_2030No16: (No16) | 2.1701e-06 prot_P24462 + pmet_HMR_2030 → 19-oxo-testosterone + 2 H2O | cytosol | - | CYP3A7 | -
HMR_2030No17: (No17) | 6.5669e-06 prot_P33261 + pmet_HMR_2030 → 19-oxo-testosterone + 2 H2O | cytosol | - | CYP2C19 | -
HMR_2030No18: (No18) | 2.1701e-06 prot_Q96SQ9 + pmet_HMR_2030 → 19-oxo-testosterone + 2 H2O | cytosol | - | CYP2S1 | -
HMR_2030No19: (No19) | 6.5669e-06 prot_Q9HBI6 + pmet_HMR_2030 → 19-oxo-testosterone + 2 H2O | cytosol | - | CYP4F11 | -
HMR_2030No20: (No20) | 2.1701e-06 prot_Q86W10 + pmet_HMR_2030 → 19-oxo-testosterone + 2 H2O | cytosol | - | CYP4Z1 | -
HMR_2030No21: (No21) | 2.1701e-06 prot_Q9HCS2 + pmet_HMR_2030 → 19-oxo-testosterone + 2 H2O | cytosol | - | CYP4F12 | -
HMR_2030No22: (No22) | 2.1701e-06 prot_Q8N118 + pmet_HMR_2030 → 19-oxo-testosterone + 2 H2O | cytosol | - | CYP4X1 | -
HMR_2030No23: (No23) | 2.1701e-06 prot_P98187 + pmet_HMR_2030 → 19-oxo-testosterone + 2 H2O | cytosol | - | CYP4F8 | -
HMR_2030No24: (No24) | 6.5669e-06 prot_P20813 + pmet_HMR_2030 → 19-oxo-testosterone + 2 H2O | cytosol | - | CYP2B6 | -
HMR_2030No25: (No25) | 2.1701e-06 prot_P24903 + pmet_HMR_2030 → 19-oxo-testosterone + 2 H2O | cytosol | - | CYP2F1 | -
HMR_2030No26: (No26) | 2.1701e-06 prot_Q16696 + pmet_HMR_2030 → 19-oxo-testosterone + 2 H2O | cytosol | - | CYP2A13 | -
HMR_2030No27: (No27) | 2.1701e-06 prot_P20853 + pmet_HMR_2030 → 19-oxo-testosterone + 2 H2O | cytosol | - | CYP2A7 | -
HMR_2030No28: (No28) | 6.5669e-06 prot_P11509 + pmet_HMR_2030 → 19-oxo-testosterone + 2 H2O | cytosol | - | CYP2A6 | -
HMR_2029No2: (No2) | 2.1701e-06 prot_P10635 + pmet_HMR_2029 → 19-hydroxytestosterone + H2O | cytosol | - | CYP2D6 | -
HMR_2029No3: (No3) | 2.1701e-06 prot_P20815 + pmet_HMR_2029 → 19-hydroxytestosterone + H2O | cytosol | - | CYP3A5 | -
HMR_2029No4: (No4) | 2.1701e-06 prot_P33260 + pmet_HMR_2029 → 19-hydroxytestosterone + H2O | cytosol | - | CYP2C18 | -
HMR_2029No5: (No5) | 6.5669e-06 prot_P05181 + pmet_HMR_2029 → 19-hydroxytestosterone + H2O | cytosol | - | CYP2E1 | -
HMR_2029No6: (No6) | 2.1701e-06 prot_P51589 + pmet_HMR_2029 → 19-hydroxytestosterone + H2O | cytosol | - | CYP2J2 | -
HMR_2029No7: (No7) | 2.1701e-06 prot_P11511 + pmet_HMR_2029 → 19-hydroxytestosterone + H2O | cytosol | - | CYP19A1 | -
HMR_2029No8: (No8) | 2.1701e-06 prot_Q16678 + pmet_HMR_2029 → 19-hydroxytestosterone + H2O | cytosol | - | CYP1B1 | -
HMR_2029No9: (No9) | 6.5669e-06 prot_P11712 + pmet_HMR_2029 → 19-hydroxytestosterone + H2O | cytosol | - | CYP2C9 | -
HMR_2029No10: (No10) | 2.1701e-06 prot_P10632 + pmet_HMR_2029 → 19-hydroxytestosterone + H2O | cytosol | - | CYP2C8 | -
HMR_2029No11: (No11) | 2.1701e-06 prot_P04798 + pmet_HMR_2029 → 19-hydroxytestosterone + H2O | cytosol | - | CYP1A1 | -
HMR_2029No12: (No12) | 2.1701e-06 prot_P05177 + pmet_HMR_2029 → 19-hydroxytestosterone + H2O | cytosol | - | CYP1A2 | -
HMR_2029No13: (No13) | 2.1701e-06 prot_P13584 + pmet_HMR_2029 → 19-hydroxytestosterone + H2O | cytosol | - | CYP4B1 | -
HMR_2029No14: (No14) | 2.1701e-06 prot_Q7Z449 + pmet_HMR_2029 → 19-hydroxytestosterone + H2O | cytosol | - | CYP2U1 | -
HMR_2029No15: (No15) | 2.1701e-06 prot_P08684 + pmet_HMR_2029 → 19-hydroxytestosterone + H2O | cytosol | - | CYP3A4 | -
HMR_2029No16: (No16) | 2.1701e-06 prot_P24462 + pmet_HMR_2029 → 19-hydroxytestosterone + H2O | cytosol | - | CYP3A7 | -
HMR_2029No17: (No17) | 6.5669e-06 prot_P33261 + pmet_HMR_2029 → 19-hydroxytestosterone + H2O | cytosol | - | CYP2C19 | -
HMR_2029No18: (No18) | 2.1701e-06 prot_Q96SQ9 + pmet_HMR_2029 → 19-hydroxytestosterone + H2O | cytosol | - | CYP2S1 | -
HMR_2029No19: (No19) | 6.5669e-06 prot_Q9HBI6 + pmet_HMR_2029 → 19-hydroxytestosterone + H2O | cytosol | - | CYP4F11 | -
HMR_2029No20: (No20) | 2.1701e-06 prot_Q86W10 + pmet_HMR_2029 → 19-hydroxytestosterone + H2O | cytosol | - | CYP4Z1 | -
HMR_2029No21: (No21) | 2.1701e-06 prot_Q9HCS2 + pmet_HMR_2029 → 19-hydroxytestosterone + H2O | cytosol | - | CYP4F12 | -
HMR_2029No22: (No22) | 2.1701e-06 prot_Q8N118 + pmet_HMR_2029 → 19-hydroxytestosterone + H2O | cytosol | - | CYP4X1 | -
HMR_2029No23: (No23) | 2.1701e-06 prot_P98187 + pmet_HMR_2029 → 19-hydroxytestosterone + H2O | cytosol | - | CYP4F8 | -
HMR_2029No24: (No24) | 6.5669e-06 prot_P20813 + pmet_HMR_2029 → 19-hydroxytestosterone + H2O | cytosol | - | CYP2B6 | -
HMR_2029No25: (No25) | 2.1701e-06 prot_P24903 + pmet_HMR_2029 → 19-hydroxytestosterone + H2O | cytosol | - | CYP2F1 | -
HMR_2029No26: (No26) | 2.1701e-06 prot_Q16696 + pmet_HMR_2029 → 19-hydroxytestosterone + H2O | cytosol | - | CYP2A13 | -
HMR_2029No27: (No27) | 2.1701e-06 prot_P20853 + pmet_HMR_2029 → 19-hydroxytestosterone + H2O | cytosol | - | CYP2A7 | -
HMR_2029No28: (No28) | 6.5669e-06 prot_P11509 + pmet_HMR_2029 → 19-hydroxytestosterone + H2O | cytosol | - | CYP2A6 | -
arm_HMR_2032: (arm) | 4-androstene-3,17-dione + 2 H+ + O2 → pmet_HMR_2032 | cytosol | - | CYP3A43 or CYP2D6 or CYP3A5 or CYP2C18 or CYP2E1 or CYP2J2 or CYP19A1 or CYP1B1 or CYP2C9 or CYP2C8 or CYP1A1 or CYP1A2 or CYP4B1 or CYP2U1 or CYP3A4 or CYP3A7 or CYP2C19 or CYP2S1 or CYP4F11 or CYP4Z1 or CYP4F12 or CYP4X1 or CYP4F8 or CYP2B6 or CYP2F1 or CYP2A13 or CYP2A7 or CYP2A6 or CYP3A7-CYP3A51P | -
HMR_2032No1: (No1) | 2.1701e-06 prot_Q9HB55 + pmet_HMR_2032 → 19-hydroxyandrostenedione + H2O | cytosol | - | CYP3A43 | -
arm_HMR_2033: (arm) | 19-hydroxyandrostenedione + 2 H+ + O2 → pmet_HMR_2033 | cytosol | - | CYP3A43 or CYP2D6 or CYP3A5 or CYP2C18 or CYP2E1 or CYP2J2 or CYP19A1 or CYP1B1 or CYP2C9 or CYP2C8 or CYP1A1 or CYP1A2 or CYP4B1 or CYP2U1 or CYP3A4 or CYP3A7 or CYP2C19 or CYP2S1 or CYP4F11 or CYP4Z1 or CYP4F12 or CYP4X1 or CYP4F8 or CYP2B6 or CYP2F1 or CYP2A13 or CYP2A7 or CYP2A6 or CYP3A7-CYP3A51P | -
HMR_2033No1: (No1) | 2.1701e-06 prot_Q9HB55 + pmet_HMR_2033 → 19-oxoandrostenedione + 2 H2O | cytosol | - | CYP3A43 | -
arm_HMR_2034: (arm) | 19-oxoandrostenedione + NADPH + O2 → pmet_HMR_2034 | cytosol | - | CYP3A43 or CYP2D6 or CYP3A5 or CYP2C18 or CYP2E1 or CYP2J2 or CYP19A1 or CYP1B1 or CYP2C9 or CYP2C8 or CYP1A1 or CYP1A2 or CYP4B1 or CYP2U1 or CYP3A4 or CYP3A7 or CYP2C19 or CYP2S1 or CYP4F11 or CYP4Z1 or CYP4F12 or CYP4X1 or CYP4F8 or CYP2B6 or CYP2F1 or CYP2A13 or CYP2A7 or CYP2A6 or CYP3A7-CYP3A51P | -
HMR_2034No1: (No1) | 0.00010808 prot_Q9HB55 + pmet_HMR_2034 → estrone + formate + H2O + NADP+ | cytosol | - | CYP3A43 | -
arm_HMR_2036: (arm) | estrone + H+ + NADPH → pmet_HMR_2036 | cytosol | - | HSD17B6 or HSD17B2 or HSD17B1 or HSD17B7 or HSD17B12 or HSD17B11 or HSD17B8 | -
HMR_2036No1: (No1) | 4.7893e-05 prot_O14756 + pmet_HMR_2036 → estradiol-17beta + NADP+ | cytosol | - | HSD17B6 | -
HMR_2036No2: (No2) | 4.7893e-05 prot_P37059 + pmet_HMR_2036 → estradiol-17beta + NADP+ | cytosol | - | HSD17B2 | -
HMR_2036No3: (No3) | 4.7893e-05 prot_P14061 + pmet_HMR_2036 → estradiol-17beta + NADP+ | cytosol | - | HSD17B1 | -
HMR_2036No4: (No4) | 4.7893e-05 prot_P56937 + pmet_HMR_2036 → estradiol-17beta + NADP+ | cytosol | - | HSD17B7 | -
HMR_2036No5: (No5) | 1.5518e-06 prot_Q53GQ0 + pmet_HMR_2036 → estradiol-17beta + NADP+ | cytosol | - | HSD17B12 | -
HMR_2036No6: (No6) | 4.7893e-05 prot_Q8NBQ5 + pmet_HMR_2036 → estradiol-17beta + NADP+ | cytosol | - | HSD17B11 | -
HMR_2036No7: (No7) | 1.5518e-06 prot_Q92506 + pmet_HMR_2036 → estradiol-17beta + NADP+ | cytosol | - | HSD17B8 | -
arm_HMR_2037: (arm) | estrone + PAPS → pmet_HMR_2037 | cytosol | - | SULT1E1 or SULT1A1 or SULT1A3 | -
HMR_2037No1: (No1) | 0.00053419 prot_P49888 + pmet_HMR_2037 → estrone 3-sulfate + H+ + PAP | cytosol | - | SULT1E1 | -
arm_HMR_2038: (arm) | estrone 3-sulfate + H2O → pmet_HMR_2038 | cytosol | - | ARSD or STS or ARSL | -
HMR_2038No1: (No1) | pmet_HMR_2038 + 1.6534e-05 prot_P51689 → estrone + H+ + sulfate | cytosol | - | ARSD | -
HMR_2049No1: (No1) | estrone + H+ + NADPH + O2 + 0.0022222 prot_P08684 → 4-hydroxyestrone + H2O + NADP+ | cytosol | - | CYP3A4 | -
arm_HMR_2052: (arm) | 4-hydroxyestrone + SAM → pmet_HMR_2052 | cytosol | - | COMT or LRRC51 or TOMT | -
HMR_2052No1: (No1) | 0.00028058 prot_P21964 + pmet_HMR_2052 → 4-methoxyestrone + H+ + SAH | cytosol | - | COMT | -
arm_HMR_2052_REV: (reversible) (arm) | 4-methoxyestrone + H+ + SAH → pmet_HMR_2052_REV | cytosol | - | COMT or LRRC51 or TOMT | -
HMR_2052_REVNo1: (reversible) (No1) | 0.00028058 prot_P21964 + pmet_HMR_2052_REV → 4-hydroxyestrone + SAM | cytosol | - | COMT | -
arm_HMR_2076: (arm) | 4-hydroxyestrone + H+ + H2O2 → pmet_HMR_2076 | cytosol | - | MPO or TPO or PRDX6 or EPX or LPO | -
HMR_2076No1: (No1) | 8.6806e-07 prot_P05164 + pmet_HMR_2076 → estrone-3,4-semiquinone + 2 H2O | cytosol | - | MPO | -
HMR_2079 | estrone-3,4-semiquinone + O2 → estrone-3,4-quinone + H+ + O2- | cytosol | - | - | -
arm_HMR_2076_REV: (reversible) (arm) | estrone-3,4-semiquinone + 2 H2O → pmet_HMR_2076_REV | cytosol | - | MPO or TPO or PRDX6 or EPX or LPO | -
HMR_2076_REVNo1: (reversible) (No1) | 8.6806e-07 prot_P05164 + pmet_HMR_2076_REV → 4-hydroxyestrone + H+ + H2O2 | cytosol | - | MPO | -
HMR_2076_REVNo2: (reversible) (No2) | 8.0283e-06 prot_P07202 + pmet_HMR_2076_REV → 4-hydroxyestrone + H+ + H2O2 | cytosol | - | TPO | -
HMR_2076_REVNo3: (reversible) (No3) | 6.4152e-06 prot_P30041 + pmet_HMR_2076_REV → 4-hydroxyestrone + H+ + H2O2 | cytosol | - | PRDX6 | -
HMR_2076_REVNo4: (reversible) (No4) | 2.0425e-05 prot_P11678 + pmet_HMR_2076_REV → 4-hydroxyestrone + H+ + H2O2 | cytosol | - | EPX | -
HMR_2076_REVNo5: (reversible) (No5) | 2.0425e-05 prot_P22079 + pmet_HMR_2076_REV → 4-hydroxyestrone + H+ + H2O2 | cytosol | - | LPO | -
HMR_2076No2: (No2) | 8.0283e-06 prot_P07202 + pmet_HMR_2076 → estrone-3,4-semiquinone + 2 H2O | cytosol | - | TPO | -
HMR_2076No3: (No3) | 6.4152e-06 prot_P30041 + pmet_HMR_2076 → estrone-3,4-semiquinone + 2 H2O | cytosol | - | PRDX6 | -
HMR_2076No4: (No4) | 2.0425e-05 prot_P11678 + pmet_HMR_2076 → estrone-3,4-semiquinone + 2 H2O | cytosol | - | EPX | -
HMR_2076No5: (No5) | 2.0425e-05 prot_P22079 + pmet_HMR_2076 → estrone-3,4-semiquinone + 2 H2O | cytosol | - | LPO | -
HMR_2052_REVNo2: (reversible) (No2) | 0.00028058 prot_Q8WZ04 + pmet_HMR_2052_REV → 4-hydroxyestrone + SAM | cytosol | - | LRRC51 | -
HMR_2052No2: (No2) | 0.00028058 prot_Q8WZ04 + pmet_HMR_2052 → 4-methoxyestrone + H+ + SAH | cytosol | - | LRRC51 | -
arm_HMR_2053: (arm) | estrone + H+ + NADPH + O2 → pmet_HMR_2053 | cytosol | - | CYP3A43 or CYP2D6 or CYP3A5 or CYP2C18 or CYP2E1 or CYP2J2 or CYP19A1 or CYP1B1 or CYP2C9 or CYP2C8 or CYP1A1 or CYP1A2 or CYP4B1 or CYP2U1 or CYP3A4 or CYP3A7 or CYP2C19 or CYP2S1 or CYP4F11 or CYP4Z1 or CYP4F12 or CYP4X1 or CYP4F8 or CYP2B6 or CYP2F1 or CYP2A13 or CYP2A7 or CYP2A6 | -
HMR_2053No1: (No1) | 0.00010808 prot_Q9HB55 + pmet_HMR_2053 → 16alpha-hydroxyestrone + H2O + NADP+ | cytosol | - | CYP3A43 | -
HMR_2053No2: (No2) | 0.00010808 prot_P10635 + pmet_HMR_2053 → 16alpha-hydroxyestrone + H2O + NADP+ | cytosol | - | CYP2D6 | -
HMR_2053No3: (No3) | 0.00010808 prot_P20815 + pmet_HMR_2053 → 16alpha-hydroxyestrone + H2O + NADP+ | cytosol | - | CYP3A5 | -
HMR_2053No4: (No4) | 0.00010808 prot_P33260 + pmet_HMR_2053 → 16alpha-hydroxyestrone + H2O + NADP+ | cytosol | - | CYP2C18 | -
HMR_2053No5: (No5) | 1.177e-05 prot_P05181 + pmet_HMR_2053 → 16alpha-hydroxyestrone + H2O + NADP+ | cytosol | - | CYP2E1 | -
HMR_2053No6: (No6) | 0.00010808 prot_P51589 + pmet_HMR_2053 → 16alpha-hydroxyestrone + H2O + NADP+ | cytosol | - | CYP2J2 | -
HMR_2053No7: (No7) | 0.00010808 prot_P11511 + pmet_HMR_2053 → 16alpha-hydroxyestrone + H2O + NADP+ | cytosol | - | CYP19A1 | -
HMR_2053No8: (No8) | 0.00010808 prot_Q16678 + pmet_HMR_2053 → 16alpha-hydroxyestrone + H2O + NADP+ | cytosol | - | CYP1B1 | -
HMR_2053No9: (No9) | 1.177e-05 prot_P11712 + pmet_HMR_2053 → 16alpha-hydroxyestrone + H2O + NADP+ | cytosol | - | CYP2C9 | -
HMR_2053No10: (No10) | 0.00010808 prot_P10632 + pmet_HMR_2053 → 16alpha-hydroxyestrone + H2O + NADP+ | cytosol | - | CYP2C8 | -
HMR_2053No11: (No11) | 0.00010808 prot_P04798 + pmet_HMR_2053 → 16alpha-hydroxyestrone + H2O + NADP+ | cytosol | - | CYP1A1 | -
HMR_2053No12: (No12) | 0.00010808 prot_P05177 + pmet_HMR_2053 → 16alpha-hydroxyestrone + H2O + NADP+ | cytosol | - | CYP1A2 | -
HMR_2053No13: (No13) | 0.00010808 prot_P13584 + pmet_HMR_2053 → 16alpha-hydroxyestrone + H2O + NADP+ | cytosol | - | CYP4B1 | -
HMR_2053No14: (No14) | 0.00010808 prot_Q7Z449 + pmet_HMR_2053 → 16alpha-hydroxyestrone + H2O + NADP+ | cytosol | - | CYP2U1 | -
HMR_2053No15: (No15) | 0.0022222 prot_P08684 + pmet_HMR_2053 → 16alpha-hydroxyestrone + H2O + NADP+ | cytosol | - | CYP3A4 | -
HMR_2053No16: (No16) | 0.00010808 prot_P24462 + pmet_HMR_2053 → 16alpha-hydroxyestrone + H2O + NADP+ | cytosol | - | CYP3A7 | -
HMR_2053No17: (No17) | 1.177e-05 prot_P33261 + pmet_HMR_2053 → 16alpha-hydroxyestrone + H2O + NADP+ | cytosol | - | CYP2C19 | -
HMR_2053No18: (No18) | 0.00010808 prot_Q96SQ9 + pmet_HMR_2053 → 16alpha-hydroxyestrone + H2O + NADP+ | cytosol | - | CYP2S1 | -
HMR_2053No19: (No19) | 0.0006065 prot_Q9HBI6 + pmet_HMR_2053 → 16alpha-hydroxyestrone + H2O + NADP+ | cytosol | - | CYP4F11 | -
HMR_2053No20: (No20) | 0.00010808 prot_Q86W10 + pmet_HMR_2053 → 16alpha-hydroxyestrone + H2O + NADP+ | cytosol | - | CYP4Z1 | -
HMR_2053No21: (No21) | 0.00010808 prot_Q9HCS2 + pmet_HMR_2053 → 16alpha-hydroxyestrone + H2O + NADP+ | cytosol | - | CYP4F12 | -
HMR_2053No22: (No22) | 0.00010808 prot_Q8N118 + pmet_HMR_2053 → 16alpha-hydroxyestrone + H2O + NADP+ | cytosol | - | CYP4X1 | -
HMR_2053No23: (No23) | 0.00010808 prot_P98187 + pmet_HMR_2053 → 16alpha-hydroxyestrone + H2O + NADP+ | cytosol | - | CYP4F8 | -
HMR_2053No24: (No24) | 1.177e-05 prot_P20813 + pmet_HMR_2053 → 16alpha-hydroxyestrone + H2O + NADP+ | cytosol | - | CYP2B6 | -
HMR_2053No25: (No25) | 0.00010808 prot_P24903 + pmet_HMR_2053 → 16alpha-hydroxyestrone + H2O + NADP+ | cytosol | - | CYP2F1 | -
HMR_2053No26: (No26) | 0.00010808 prot_Q16696 + pmet_HMR_2053 → 16alpha-hydroxyestrone + H2O + NADP+ | cytosol | - | CYP2A13 | -
HMR_2053No27: (No27) | 0.00010808 prot_P20853 + pmet_HMR_2053 → 16alpha-hydroxyestrone + H2O + NADP+ | cytosol | - | CYP2A7 | -
HMR_2053No28: (No28) | 1.177e-05 prot_P11509 + pmet_HMR_2053 → 16alpha-hydroxyestrone + H2O + NADP+ | cytosol | - | CYP2A6 | -
HMR_2055No1: (No1) | estrone + H+ + NADPH + O2 + 0.0022222 prot_P08684 → 2-hydroxyestrone + H2O + NADP+ | cytosol | - | CYP3A4 | -
arm_HMR_2058: (arm) | 2-hydroxyestrone + SAM → pmet_HMR_2058 | cytosol | - | COMT or LRRC51 or TOMT | -
HMR_2058No1: (No1) | 0.00028058 prot_P21964 + pmet_HMR_2058 → 2-methoxyestrone + H+ + SAH | cytosol | - | COMT | -
arm_HMR_2058_REV: (reversible) (arm) | 2-methoxyestrone + H+ + SAH → pmet_HMR_2058_REV | cytosol | - | COMT or LRRC51 or TOMT | -
HMR_2058_REVNo1: (reversible) (No1) | 0.00028058 prot_P21964 + pmet_HMR_2058_REV → 2-hydroxyestrone + SAM | cytosol | - | COMT | -
arm_HMR_2061: (arm) | 2-hydroxyestrone + H+ + H2O2 → pmet_HMR_2061 | cytosol | - | MPO or TPO or PRDX6 or EPX or LPO | -
HMR_2061No1: (No1) | 8.6806e-07 prot_P05164 + pmet_HMR_2061 → estrone-2,3-semiquinone + 2 H2O | cytosol | - | MPO | -
HMR_2064 | estrone-2,3-semiquinone + O2 → estrone-2,3-quinone + H+ + O2- | cytosol | - | - | -
arm_HMR_2061_REV: (reversible) (arm) | estrone-2,3-semiquinone + 2 H2O → pmet_HMR_2061_REV | cytosol | - | MPO or TPO or PRDX6 or EPX or LPO | -
HMR_2061_REVNo1: (reversible) (No1) | 8.6806e-07 prot_P05164 + pmet_HMR_2061_REV → 2-hydroxyestrone + H+ + H2O2 | cytosol | - | MPO | -
arm_HMR_2060_REV: (reversible) (arm) | 2-hydroxyestrone + SAM → pmet_HMR_2060_REV | cytosol | - | COMT or LRRC51 or TOMT | -
HMR_2060_REVNo1: (reversible) (No1) | 0.00028058 prot_P21964 + pmet_HMR_2060_REV → 2-hydroxy-3-methoxyestrone + H+ + SAH | cytosol | - | COMT | -
arm_HMR_2060: (arm) | 2-hydroxy-3-methoxyestrone + H+ + SAH → pmet_HMR_2060 | cytosol | - | COMT or LRRC51 or TOMT | -
HMR_2060No1: (No1) | 0.00028058 prot_P21964 + pmet_HMR_2060 → 2-hydroxyestrone + SAM | cytosol | - | COMT | -
HMR_2060No2: (No2) | 0.00028058 prot_Q8WZ04 + pmet_HMR_2060 → 2-hydroxyestrone + SAM | cytosol | - | LRRC51 | -
HMR_2060_REVNo2: (reversible) (No2) | 0.00028058 prot_Q8WZ04 + pmet_HMR_2060_REV → 2-hydroxy-3-methoxyestrone + H+ + SAH | cytosol | - | LRRC51 | -
HMR_2061_REVNo2: (reversible) (No2) | 8.0283e-06 prot_P07202 + pmet_HMR_2061_REV → 2-hydroxyestrone + H+ + H2O2 | cytosol | - | TPO | -
HMR_2061_REVNo3: (reversible) (No3) | 6.4152e-06 prot_P30041 + pmet_HMR_2061_REV → 2-hydroxyestrone + H+ + H2O2 | cytosol | - | PRDX6 | -
HMR_2061_REVNo4: (reversible) (No4) | 2.0425e-05 prot_P11678 + pmet_HMR_2061_REV → 2-hydroxyestrone + H+ + H2O2 | cytosol | - | EPX | -
HMR_2061_REVNo5: (reversible) (No5) | 2.0425e-05 prot_P22079 + pmet_HMR_2061_REV → 2-hydroxyestrone + H+ + H2O2 | cytosol | - | LPO | -
HMR_2061No2: (No2) | 8.0283e-06 prot_P07202 + pmet_HMR_2061 → estrone-2,3-semiquinone + 2 H2O | cytosol | - | TPO | -
HMR_2061No3: (No3) | 6.4152e-06 prot_P30041 + pmet_HMR_2061 → estrone-2,3-semiquinone + 2 H2O | cytosol | - | PRDX6 | -
HMR_2061No4: (No4) | 2.0425e-05 prot_P11678 + pmet_HMR_2061 → estrone-2,3-semiquinone + 2 H2O | cytosol | - | EPX | -
HMR_2061No5: (No5) | 2.0425e-05 prot_P22079 + pmet_HMR_2061 → estrone-2,3-semiquinone + 2 H2O | cytosol | - | LPO | -
HMR_2058_REVNo2: (reversible) (No2) | 0.00028058 prot_Q8WZ04 + pmet_HMR_2058_REV → 2-hydroxyestrone + SAM | cytosol | - | LRRC51 | -
HMR_2058No2: (No2) | 0.00028058 prot_Q8WZ04 + pmet_HMR_2058 → 2-methoxyestrone + H+ + SAH | cytosol | - | LRRC51 | -
HMR_2038No2: (No2) | 4.2867e-05 prot_P08842 + pmet_HMR_2038 → estrone + H+ + sulfate | cytosol | - | STS | -
HMR_2038No3: (No3) | pmet_HMR_2038 + 1.6534e-05 prot_P51690 → estrone + H+ + sulfate | cytosol | - | ARSL | -
HMR_2037No2: (No2) | 0.0022401 prot_P50225 + pmet_HMR_2037 → estrone 3-sulfate + H+ + PAP | cytosol | - | SULT1A1 | -
HMR_2037No3: (No3) | 0.0022401 prot_P0DMM9 + pmet_HMR_2037 → estrone 3-sulfate + H+ + PAP | cytosol | - | SULT1A3 | -
HMR_2034No2: (No2) | 0.00010808 prot_P10635 + pmet_HMR_2034 → estrone + formate + H2O + NADP+ | cytosol | - | CYP2D6 | -
HMR_2034No3: (No3) | 0.00010808 prot_P20815 + pmet_HMR_2034 → estrone + formate + H2O + NADP+ | cytosol | - | CYP3A5 | -
HMR_2034No4: (No4) | 0.00010808 prot_P33260 + pmet_HMR_2034 → estrone + formate + H2O + NADP+ | cytosol | - | CYP2C18 | -
HMR_2034No5: (No5) | 1.177e-05 prot_P05181 + pmet_HMR_2034 → estrone + formate + H2O + NADP+ | cytosol | - | CYP2E1 | -
HMR_2034No6: (No6) | 0.00010808 prot_P51589 + pmet_HMR_2034 → estrone + formate + H2O + NADP+ | cytosol | - | CYP2J2 | -
HMR_2034No7: (No7) | 0.00010808 prot_P11511 + pmet_HMR_2034 → estrone + formate + H2O + NADP+ | cytosol | - | CYP19A1 | -
HMR_2034No8: (No8) | 0.00010808 prot_Q16678 + pmet_HMR_2034 → estrone + formate + H2O + NADP+ | cytosol | - | CYP1B1 | -
HMR_2034No9: (No9) | 1.177e-05 prot_P11712 + pmet_HMR_2034 → estrone + formate + H2O + NADP+ | cytosol | - | CYP2C9 | -
HMR_2034No10: (No10) | 0.00010808 prot_P10632 + pmet_HMR_2034 → estrone + formate + H2O + NADP+ | cytosol | - | CYP2C8 | -
HMR_2034No11: (No11) | 0.00010808 prot_P04798 + pmet_HMR_2034 → estrone + formate + H2O + NADP+ | cytosol | - | CYP1A1 | -
HMR_2034No12: (No12) | 0.00010808 prot_P05177 + pmet_HMR_2034 → estrone + formate + H2O + NADP+ | cytosol | - | CYP1A2 | -
HMR_2034No13: (No13) | 0.00010808 prot_P13584 + pmet_HMR_2034 → estrone + formate + H2O + NADP+ | cytosol | - | CYP4B1 | -
HMR_2034No14: (No14) | 0.00010808 prot_Q7Z449 + pmet_HMR_2034 → estrone + formate + H2O + NADP+ | cytosol | - | CYP2U1 | -
HMR_2034No15: (No15) | 0.0022222 prot_P08684 + pmet_HMR_2034 → estrone + formate + H2O + NADP+ | cytosol | - | CYP3A4 | -
HMR_2034No16: (No16) | 0.00010808 prot_P24462 + pmet_HMR_2034 → estrone + formate + H2O + NADP+ | cytosol | - | CYP3A7 | -
HMR_2034No17: (No17) | 1.177e-05 prot_P33261 + pmet_HMR_2034 → estrone + formate + H2O + NADP+ | cytosol | - | CYP2C19 | -
HMR_2034No18: (No18) | 0.00010808 prot_Q96SQ9 + pmet_HMR_2034 → estrone + formate + H2O + NADP+ | cytosol | - | CYP2S1 | -
HMR_2034No19: (No19) | 0.0006065 prot_Q9HBI6 + pmet_HMR_2034 → estrone + formate + H2O + NADP+ | cytosol | - | CYP4F11 | -
HMR_2034No20: (No20) | 0.00010808 prot_Q86W10 + pmet_HMR_2034 → estrone + formate + H2O + NADP+ | cytosol | - | CYP4Z1 | -
HMR_2034No21: (No21) | 0.00010808 prot_Q9HCS2 + pmet_HMR_2034 → estrone + formate + H2O + NADP+ | cytosol | - | CYP4F12 | -
HMR_2034No22: (No22) | 0.00010808 prot_Q8N118 + pmet_HMR_2034 → estrone + formate + H2O + NADP+ | cytosol | - | CYP4X1 | -
HMR_2034No23: (No23) | 0.00010808 prot_P98187 + pmet_HMR_2034 → estrone + formate + H2O + NADP+ | cytosol | - | CYP4F8 | -
HMR_2034No24: (No24) | 1.177e-05 prot_P20813 + pmet_HMR_2034 → estrone + formate + H2O + NADP+ | cytosol | - | CYP2B6 | -